# Asticcacaulis sp. SL142

Carbohydrate-active enzymes of this genome, by CAZy family (locus or protein name [GenBank protein]).
Taxonomy ID: 2995155
Lineage: cellular organisms; Bacteria; Pseudomonadati; Pseudomonadota; Alphaproteobacteria; Caulobacterales; Caulobacteraceae; Asticcacaulis; unclassified Asticcacaulis
Glycoside Hydrolases (GH) in 92 proteins; GlycosylTransferases (GT) in 57 proteins; Polysaccharide Lyases (PL) in 11 proteins; Carbohydrate Esterases (CE) in 12 proteins; Carbohydrate-Binding Modules (CBM) in 8 proteins

GH2
  OVA03_08630 [WAC46786.1]
  OVA03_09230 [WAC46898.1]
  OVA03_07055 [WAC49652.1]
  OVA03_03340 [WAC48964.1]
  OVA03_05975 [WAC49451.1]
  OVA03_05435 [WAC49352.1]
GH3
  OVA03_06725 [WAC49592.1]
  OVA03_14935 [WAC47974.1]
  OVA03_14735 [WAC47941.1]
  OVA03_09010 [WAC46858.1]
  OVA03_05390 [WAC49343.1]
  OVA03_00050 [WAC48363.1]
  OVA03_03970 (NagZ) [WAC49079.1]
GH5
  OVA03_09985 [WAC47041.1]
  OVA03_08945 [WAC46845.1]
  OVA03_02770 [WAC48865.1]
GH9
  OVA03_08940 [WAC46844.1]
  OVA03_01255 [WAC48592.1]
GH10
  OVA03_05400 [WAC49345.1]
  OVA03_14195 [WAC47839.1]
GH13
  OVA03_00285 [WAC48407.1]
  OVA03_16445 [WAC48256.1]
GH15
  OVA03_00260 [WAC48402.1]
  OVA03_01035 [WAC48551.1]
GH16
  OVA03_09740 [WAC46993.1]
GH19
  OVA03_09620 (fragment) [WAC46969.1]
  OVA03_09625 (fragment) [WAC46970.1]
GH23
  OVA03_07670 [WAC49767.1]
  OVA03_03740 [WAC49039.1]
  OVA03_02250 [WAC48776.1]
  OVA03_11300 [WAC47290.1]
  OVA03_00655 [WAC49996.1]
GH27
  OVA03_04795 [WAC49228.1]
GH28
  OVA03_12555 [WAC47529.1]
  OVA03_14240 [WAC47848.1]
  OVA03_16740 [WAC48313.1]
GH29
  OVA03_08250 [WAC49875.1]
  OVA03_03315 [WAC48959.1]
  OVA03_05970 [WAC49450.1]
  OVA03_03325 [WAC48961.1]
GH31
  OVA03_05770 [WAC49416.1]
  OVA03_08935 [WAC46843.1]
  OVA03_08260 [WAC49877.1]
GH35
  OVA03_04835 [WAC49236.1]
  OVA03_08265 [WAC49878.1]
  OVA03_00580 [WAC48463.1]
GH39
  OVA03_08950 [WAC46846.1]
GH42
  OVA03_05960 (fragment) [WAC49448.1]
  OVA03_08955 [WAC46847.1]
  OVA03_05965 (fragment) [WAC49449.1]
GH43
  OVA03_14420 [WAC47883.1]
  OVA03_03330 [WAC48962.1]
  OVA03_15745 [WAC48128.1]
  OVA03_05765 [WAC49415.1]
  OVA03_09130 [WAC46880.1]
GH43+CBM91
  OVA03_05935 [WAC49444.1]
  OVA03_05405 [WAC49346.1]
  OVA03_04420 [WAC49165.1]
  OVA03_09150 [WAC46884.1]
  OVA03_05310 [WAC49328.1]
  OVA03_09115 [WAC46877.1]
GH43+GH35
  OVA03_13205 [WAC47653.1]
GH51
  OVA03_15230 [WAC48030.1]
GH53
  OVA03_14370 [WAC47873.1]
GH67
  OVA03_11180 [WAC47266.1]
GH74
  OVA03_08240 [WAC49873.1]
GH89
  OVA03_00215 [WAC48393.1]
GH94
  OVA03_05265 [WAC49320.1]
GH95
  OVA03_02670 [WAC48848.1]
GH97
  OVA03_13800 [WAC47766.1]
  OVA03_09285 [WAC46909.1]
  OVA03_15680 [WAC48115.1]
  OVA03_00265 [WAC48403.1]
GH102
  OVA03_11360 [WAC49958.1]
GH103
  OVA03_05240 [WAC49315.1]
GH105
  OVA03_13200 [WAC47652.1]
  OVA03_12550 [WAC47528.1]
  OVA03_05460 [WAC49356.1]
  OVA03_16730 [WAC48311.1]
GH115
  OVA03_05380 [WAC49341.1]
  OVA03_03335 [WAC48963.1]
GH127
  OVA03_15755 [WAC48130.1]
GH130
  OVA03_10905 [WAC47213.1]
  OVA03_04400 [WAC49162.1]
GH142
  OVA03_05760 [WAC49414.1]
GH146
  OVA03_15235 [WAC48031.1]
  OVA03_15740 [WAC48127.1]
  OVA03_15640 [WAC48107.1]
GH154
  OVA03_05455 [WAC49355.1]
GH159
  OVA03_11100 [WAC47250.1]
GH186
  OVA03_07095 [WAC49660.1]
GT1
  OVA03_04060 [WAC49097.1]
GT2
  OVA03_09820 [WAC47008.1]
  OVA03_01460 [WAC48631.1]
  OVA03_06415 [WAC49532.1]
  OVA03_09815 [WAC47007.1]
  OVA03_09760 [WAC46997.1]
  OVA03_13015 [WAC47615.1]
  OVA03_08465 [WAC46753.1]
  OVA03_09930 [WAC47030.1]
  OVA03_09755 [WAC46996.1]
  OVA03_02230 [WAC48772.1]
  OVA03_10100 [WAC47062.1]
  OVA03_06425 [WAC49534.1]
  OVA03_09765 [WAC46998.1]
  OVA03_09785 (fragment) [WAC47002.1]
  OVA03_03745 [WAC49040.1]
  OVA03_13950 [WAC47794.1]
  OVA03_07375 [WAC49712.1]
  OVA03_07100 (MdoH) [WAC49661.1]
  OVA03_03760 [WAC49043.1]
  OVA03_00160 [WAC48385.1]
  OVA03_09745 [WAC46994.1]
  OVA03_11240 [WAC47278.1]
  OVA03_09720 [WAC46989.1]
GT4
  OVA03_10445 [WAC47127.1]
  OVA03_09900 [WAC47024.1]
  OVA03_08815 [WAC46820.1]
  OVA03_09905 [WAC47025.1]
  OVA03_13370 [WAC47685.1]
  OVA03_01870 [WAC48707.1]
  OVA03_09735 [WAC46992.1]
  OVA03_09750 [WAC46995.1]
  OVA03_10245 [WAC47090.1]
  OVA03_10910 [WAC47214.1]
GT4+GT4
  OVA03_10105 [WAC47063.1]
GT4+GT4+GT4
  OVA03_10125 [WAC47067.1]
GT14
  OVA03_13985 [WAC47800.1]
GT19
  OVA03_03435 (LpxB) [WAC48981.1]
GT20
  OVA03_01040 [WAC48552.1]
GT25
  OVA03_06580 [WAC49564.1]
GT26
  OVA03_12275 [WAC47475.1]
GT28
  OVA03_07290 (MurG) [WAC49696.1]
GT30
  OVA03_04780 [WAC49225.1]
GT32
  OVA03_07565 (fragment) [WAC49746.1]
GT39
  OVA03_05365 [WAC49338.1]
GT51
  OVA03_12110 [WAC47443.1]
  OVA03_12250 (MtgA) [WAC47470.1]
  OVA03_10320 (PbpC) [WAC47104.1]
  OVA03_01895 [WAC48711.1]
GT119
  OVA03_06090 (RodA) [WAC49473.1]
  OVA03_07295 [WAC49697.1]
GT140
  OVA03_10135 [WAC47069.1]
GTnc
  OVA03_07580 [WAC49749.1]
  OVA03_04890 [WAC49247.1]
  OVA03_09730 [WAC46991.1]
  OVA03_12340 (PseG) [WAC47488.1]
  OVA03_09825 [WAC47009.1]
PL1
  OVA03_05315 [WAC49329.1]
  OVA03_05295 [WAC49325.1]
PL10
  OVA03_16745 (PelA) [WAC48314.1]
  OVA03_05300 (PelA) [WAC49326.1]
PL11
  OVA03_13245 [WAC49969.1]
PL22
  OVA03_16725 [WAC48310.1]
  OVA03_13240 [WAC47660.1]
PL26
  OVA03_13255 [WAC47662.1]
PL29
  OVA03_16650 [WAC48295.1]
PL38
  OVA03_16655 [WAC48296.1]
PL42
  OVA03_10495 [WAC47137.1]
CE2
  OVA03_14825 [WAC47959.1]
  OVA03_14820 [WAC47958.1]
CE4
  OVA03_09235 [WAC46899.1]
CE8
  OVA03_05305 [WAC49327.1]
  OVA03_00230 [WAC48396.1]
CE9
  OVA03_00185 (NagA) [WAC48388.1]
CE11
  OVA03_06540 (LpxC) [WAC49556.1]
CE12
  OVA03_13210 [WAC47654.1]
  OVA03_09135 [WAC46881.1]
CE20
  OVA03_08245 [WAC49874.1]
  OVA03_15775 [WAC48134.1]
  OVA03_16670 [WAC48299.1]
CBM50
  OVA03_03925 [WAC49072.1]
CBM85
  OVA03_10945 [WAC47221.1]